One subsystem of model_violacein_fad (27410/group-assignment-2021-group_1_vibrio_natriegens_2021), a genome-scale metabolic model of Vibrio natriegens NBRC 15636 = ATCC 14048 = DSM 759: 15 reactions and 31 genes.
The model file names no subsystems; reactions are grouped by the subsystem or pathway that their identifiers have in BiGG, VMH, KEGG or MetaCyc, so a group may be only a fragment of its pathway.

reaction | equation | compartment | EC | gene rule | PMID
Acetate kinase | Acetate + ATP ⇌ Acetyl phosphate + ADP | cytosol | 2.7.2.15 | WP_014232519.1 or WP_020333042.1 or WP_020336024.1 | -
Phosphotransacetylase | Acetyl-CoA + Phosphate ⇌ Acetyl phosphate + CoA | cytosol | 2.3.1.8 | WP_014232520.1 or WP_020335188.1 | -
Acetyl-CoA synthetase | Acetate + ATP + CoA → Acetyl-CoA + AMP + Diphosphate | cytosol | 6.2.1.1 | WP_020334974.1 or WP_020335274.1 or WP_020336224.1 | -
Acetaldehyde dehydrogenase (acetylating) | Acetaldehyde + CoA + NAD+ ⇌ Acetyl-CoA + H+ + NADH | cytosol | 1.2.1.10 | WP_014232554.1 or WP_020333215.1 or WP_020335343.1 | -
Acetaldehyde dehydrogenase | Acetyl-CoA + 2 H+ + 2 NADH → CoA + Ethanol + 2 NAD+ | cytosol | - | WP_014232554.1 | -
Alcohol dehydrogenase (ethanol) | Ethanol + NAD+ ⇌ Acetaldehyde + H+ + NADH | cytosol | 1.1.1.71 | WP_014232554.1 or WP_020333586.1 or WP_020335086.1 or WP_020335258.1 or WP_020336027.1 or WP_020336063.1 | -
Alcohol dehydrogenase  reverse rxn  acetaldehyde   ethanol | Acetaldehyde + H+ + NADH → Ethanol + NAD+ | cytosol | 1.1.1.71 | WP_020333586.1 or WP_020335258.1 | -
(S)-Malate:(acceptor) oxidoreductase | FAD + L-Malate → FADH2 + Oxaloacetate | cytosol | 1.1.5.4 | WP_020333178.1 or WP_020333856.1 | -
Oxaloacetate decarboxylase | H+ + Oxaloacetate → CO2 + Pyruvate | cytosol | 4.1.1.3 | WP_020336248.1 or (WP_020333958.1 and WP_020333959.1) | -
D-lactate dehydrogenase | D-Lactate + NAD+ ⇌ H+ + NADH + Pyruvate | cytosol | 1.1.1.28 | WP_020334627.1 or WP_020334824.1 | -
Pyruvate formate lyase | CoA + Pyruvate → Acetyl-CoA + Formate | cytosol | 2.3.1.54 | WP_014230835.1 or WP_014231297.1 or WP_020332855.1 or (WP_014230835.1 and WP_014231297.1) or (WP_014231297.1 and WP_020332855.1) or (WP_014230835.1 and WP_014231297.1 and WP_020332855.1) | -
Pyruvate flavodoxin oxidoreductase | CoA + H+ + Pyruvate + Flavodoxin (oxidized) - obsolete → Acetyl-CoA + CO2 + Flavodoxin (reduced) - obsolete | cytosol | 1.2.7.-, 1.2.7.1 | WP_014230674.1 or WP_014230845.1 or WP_014231139.1 or WP_020333981.1 | -
Pyruvate synthase | CoA + 2 Flavodoxin semi oxidized + Pyruvate → Acetyl-CoA + CO2 + 2 Flavodoxin reduced + H+ | cytosol | - | WP_014230845.1 or WP_014231139.1 | -
D-Lactaldehyde NAD+ oxidoreductase (glutathione-formylating) | Reduced glutathione + D-Lactaldehyde + NAD+ ⇌ H+ + (R)-S-Lactoylglutathione + NADH | cytosol | - | WP_020336063.1 | -
Sodium transport out via ABC system | ATP [cytosol] + H2O [cytosol] + Sodium [cytosol] → ADP [cytosol] + H+ [cytosol] + Phosphate [cytosol] + Sodium [extracellular space] | several | 3.6.3.15, 3.6.3.7 | WP_020335327.1 | -

Subsystem: Pyruvate metabolism